One subsystem of Chlorella Ohadii GEM (fayazsoleymani/c_ohadii_GEM), a genome-scale metabolic model of Chlorella ohadii: 78 reactions.

- palmitate -> FA 16:0 chain + fatty acid backbone in the cytoplasm. SLIME reaction, no gene assigned.
- FA 16:0 chain + FA 16:1(7Z) chain + FA 16:2(7Z,10Z) chain + FA 16:3(7Z,10Z,13Z) chain + FA 16:3(4Z,7Z,10Z) chain + FA 16:4(4Z,7Z,10Z,13Z) chain + FA 18:0 chain + FA 18:1(9Z) chain + FA 18:2(9Z,12Z) chain + FA 18:3(9Z,12Z,15Z) chain + FA 18:3(5Z,9Z,12Z) chain + FA 18:4(5Z,9Z,12Z,15Z) chain + FA 16:1(3E) chain -> Lipid chain in the cytoplasm. SLIME reaction [lipid pseudoreaction - chain], no gene assigned.
- Lipid backbone + Lipid chain -> Lipid in the cytoplasm. SLIME reaction [merge], no gene assigned.
- CDP-DG backbone + DG backbone + DGDG backbone + fatty acid backbone + LPA backbone + MGDG backbone + PA backbone + PE backbone + PG backbone + PGP backbone + PI backbone + SQDG backbone -> Lipid backbone in the cytoplasm. SLIME reaction [lipid pseudoreaction - backbone], no gene assigned.
- stearate -> FA 18:0 chain + fatty acid backbone in the cytoplasm. SLIME reaction, no gene assigned.
- oleate -> FA 18:1(9Z) chain + fatty acid backbone in the cytoplasm. SLIME reaction, no gene assigned.
- [GP1005] LPA(18:0/0:0), prokaryotic -> FA 18:0 chain + LPA backbone in the cytoplasm. SLIME reaction, no gene assigned.
- [GP1005] LPA(18:0/0:0), eukaryotic -> FA 18:0 chain + LPA backbone in the cytoplasm. SLIME reaction, no gene assigned.
- [GP1005] LPA(18:1(9Z)/0:0), prokaryotic -> FA 18:1(9Z) chain + LPA backbone in the cytoplasm. SLIME reaction, no gene assigned.
- [GP1005] LPA(18:1(9Z)/0:0), eukaryotic -> FA 18:1(9Z) chain + LPA backbone in the cytoplasm. SLIME reaction, no gene assigned.
- [GP1001] PA(16:0/16:0), prokaryotic -> 2 FA 16:0 chain + PA backbone in the cytoplasm. SLIME reaction, no gene assigned.
- PA backbone + PA backbone + PA backbone -> PA backbone in the cytoplasm. SLIME reaction, no gene assigned.
- [GP1001] PA(16:0/18:0), prokaryotic -> FA 16:0 chain + FA 18:0 chain + PA backbone in the cytoplasm. SLIME reaction, no gene assigned.
- [GP1001] PA(18:1(9Z)/16:0), prokaryotic -> FA 16:0 chain + FA 18:1(9Z) chain + PA backbone in the cytoplasm. SLIME reaction, no gene assigned.
- [GP1001] PA(18:0/18:1(9Z)) -> FA 18:0 chain + FA 18:1(9Z) chain + PA backbone in the cytoplasm. SLIME reaction, no gene assigned.
- [GP1001] PA(18:1(9Z)/18:1(9Z)) -> 2 FA 18:1(9Z) chain + PA backbone in the cytoplasm. SLIME reaction, no gene assigned.
- [GL0201] DG(16:0/16:0), prokaryotic -> 2 FA 16:0 chain + DG backbone in the cytoplasm. SLIME reaction, no gene assigned.
- DG backbone + DG backbone + DG backbone -> DG backbone in the cytoplasm. SLIME reaction, no gene assigned.
- [GL0201] DG(18:1(9Z)/16:0), prokaryotic -> FA 16:0 chain + FA 18:1(9Z) chain + DG backbone in the cytoplasm. SLIME reaction, no gene assigned.
- [GL0201] DG(18:0/16:0), prokaryotic -> FA 16:0 chain + FA 18:0 chain + DG backbone in the cytoplasm. SLIME reaction, no gene assigned.
- [GL0201] DG(18:0/18:1(9Z)) -> FA 18:0 chain + FA 18:1(9Z) chain + DG backbone in the cytoplasm. SLIME reaction, no gene assigned.
- [GL0201] DG(18:1(9Z)/18:1(9Z)) -> 2 FA 18:1(9Z) chain + DG backbone in the cytoplasm. SLIME reaction, no gene assigned.
- [GL0501] MGDG(18:1(9Z)/16:0), prokaryotic -> FA 16:0 chain + FA 18:1(9Z) chain + MGDG C34 backbone in the cytoplasm. SLIME reaction, no gene assigned.
- MGDG C34 backbone -> MGDG backbone in the cytoplasm. SLIME reaction, no gene assigned.
- [GL0501] MGDG(18:0/16:0), prokaryotic -> FA 16:0 chain + FA 18:0 chain + MGDG C34 backbone in the cytoplasm. SLIME reaction, no gene assigned.
- [GL0501] MGDG(18:1(9Z)/16:1(7Z)), prokaryotic -> FA 16:1(7Z) chain + FA 18:1(9Z) chain + MGDG C34 backbone in the cytoplasm. SLIME reaction, no gene assigned.
- [GL0501] MGDG(18:2(9Z,12Z)/16:1(7Z)), prokaryotic -> FA 16:1(7Z) chain + FA 18:2(9Z,12Z) chain + MGDG C34 backbone in the cytoplasm. SLIME reaction, no gene assigned.
- [GL0501] MGDG(18:1(9Z)/16:2(7Z,10Z)), prokaryotic -> FA 16:2(7Z,10Z) chain + FA 18:1(9Z) chain + MGDG C34 backbone in the cytoplasm. SLIME reaction, no gene assigned.
- [GL0501] MGDG(18:2(9Z,12Z)/16:2(7Z,10Z)), prokaryotic -> FA 16:2(7Z,10Z) chain + FA 18:2(9Z,12Z) chain + MGDG C34 backbone in the cytoplasm. SLIME reaction, no gene assigned.
- [GL0501] MGDG(18:3(9Z,12Z,15Z)/16:2(7Z,10Z)), prokaryotic -> FA 16:2(7Z,10Z) chain + FA 18:3(9Z,12Z,15Z) chain + MGDG C34 backbone in the cytoplasm. SLIME reaction, no gene assigned.
- [GL0501] MGDG(18:2(9Z,12Z)/16:3(7Z,10Z,13Z)), prokaryotic -> FA 16:3(7Z,10Z,13Z) chain + FA 18:2(9Z,12Z) chain + MGDG C34 backbone in the cytoplasm. SLIME reaction, no gene assigned.
- [GL0501] MGDG(18:3(9Z,12Z,15Z)/16:3(7Z,10Z,13Z)), prokaryotic -> FA 16:3(7Z,10Z,13Z) chain + FA 18:3(9Z,12Z,15Z) chain + MGDG C34 backbone in the cytoplasm. SLIME reaction, no gene assigned.
- [GL0501] MGDG(18:2(9Z,12Z)/16:3(4Z,7Z,10Z)), prokaryotic -> FA 16:3(4Z,7Z,10Z) chain + FA 18:2(9Z,12Z) chain + MGDG C34 backbone in the cytoplasm. SLIME reaction, no gene assigned.
- [GL0501] MGDG(18:3(9Z,12Z,15Z)/16:4(4Z,7Z,10Z,13Z)), prokaryotic -> FA 16:4(4Z,7Z,10Z,13Z) chain + FA 18:3(9Z,12Z,15Z) chain + MGDG C34 backbone in the cytoplasm. SLIME reaction, no gene assigned.
- [GL0501] MGDG(18:2(9Z,12Z)/16:4(4Z,7Z,10Z,13Z)), prokaryotic -> FA 16:4(4Z,7Z,10Z,13Z) chain + FA 18:2(9Z,12Z) chain + MGDG C34 backbone in the cytoplasm. SLIME reaction, no gene assigned.
- [GL0501] MGDG(18:3(9Z,12Z,15Z)/16:1(7Z)), prokaryotic -> FA 16:1(7Z) chain + FA 18:3(9Z,12Z,15Z) chain + MGDG C34 backbone in the cytoplasm. SLIME reaction, no gene assigned.
- [GL0501] MGDG(18:1(9Z)/16:3(7Z,10Z,13Z)), prokaryotic -> FA 16:3(7Z,10Z,13Z) chain + FA 18:1(9Z) chain + MGDG C34 backbone in the cytoplasm. SLIME reaction, no gene assigned.
- [GL0501] MGDG(18:1(9Z)/16:4(4Z,7Z,10Z,13Z)), prokaryotic -> FA 16:4(4Z,7Z,10Z,13Z) chain + FA 18:1(9Z) chain + MGDG C34 backbone in the cytoplasm. SLIME reaction, no gene assigned.
- [GL0501] MGDG(18:1(9Z)/16:3(4Z,7Z,10Z)), prokaryotic -> FA 16:3(4Z,7Z,10Z) chain + FA 18:1(9Z) chain + MGDG C34 backbone in the cytoplasm. SLIME reaction, no gene assigned.
- [GL0501] DGDG(18:1(9Z)/16:0), prokaryotic -> FA 16:0 chain + FA 18:1(9Z) chain + DGDG C34 backbone in the cytoplasm. SLIME reaction, no gene assigned.
- DGDG C34 backbone -> DGDG backbone in the cytoplasm. SLIME reaction, no gene assigned.
- [GL0501] DGDG(18:2(9Z,12Z)/16:0), prokaryotic -> FA 16:0 chain + FA 18:2(9Z,12Z) chain + DGDG C34 backbone in the cytoplasm. SLIME reaction, no gene assigned.
- [GL0501] DGDG(18:3(9Z,12Z,15Z)/16:0), prokaryotic -> FA 16:0 chain + FA 18:3(9Z,12Z,15Z) chain + DGDG C34 backbone in the cytoplasm. SLIME reaction, no gene assigned.
- [GL0501] DGDG(18:0/16:0), prokaryotic -> FA 16:0 chain + FA 18:0 chain + DGDG C34 backbone in the cytoplasm. SLIME reaction, no gene assigned.
- [GL0501] DGDG(18:1(9Z)/16:1(7Z)), prokaryotic -> FA 16:1(7Z) chain + FA 18:1(9Z) chain + DGDG C34 backbone in the cytoplasm. SLIME reaction, no gene assigned.
- [GL0501] DGDG(18:2(9Z,12Z)/16:1(7Z)), prokaryotic -> FA 16:1(7Z) chain + FA 18:2(9Z,12Z) chain + DGDG C34 backbone in the cytoplasm. SLIME reaction, no gene assigned.
- [GL0501] DGDG(18:1(9Z)/16:2(7Z,10Z)), prokaryotic -> FA 16:2(7Z,10Z) chain + FA 18:1(9Z) chain + DGDG C34 backbone in the cytoplasm. SLIME reaction, no gene assigned.
- [GL0501] DGDG(18:1(9Z)/16:3(7Z,10Z,13Z)), prokaryotic -> FA 16:3(7Z,10Z,13Z) chain + FA 18:1(9Z) chain + DGDG C34 backbone in the cytoplasm. SLIME reaction, no gene assigned.
- [GL0501] DGDG(18:2(9Z,12Z)/16:2(7Z,10Z)), prokaryotic -> FA 16:2(7Z,10Z) chain + FA 18:2(9Z,12Z) chain + DGDG C34 backbone in the cytoplasm. SLIME reaction, no gene assigned.
- [GL0501] DGDG(18:3(9Z,12Z,15Z)/16:1(7Z)), prokaryotic -> FA 16:1(7Z) chain + FA 18:3(9Z,12Z,15Z) chain + DGDG C34 backbone in the cytoplasm. SLIME reaction, no gene assigned.
- [GL0501] DGDG(18:2(9Z,12Z)/16:3(7Z,10Z,13Z)), prokaryotic -> FA 16:3(7Z,10Z,13Z) chain + FA 18:2(9Z,12Z) chain + DGDG C34 backbone in the cytoplasm. SLIME reaction, no gene assigned.
- [GL0501] DGDG(18:3(9Z,12Z,15Z)/16:2(7Z,10Z)), prokaryotic -> FA 16:2(7Z,10Z) chain + FA 18:3(9Z,12Z,15Z) chain + DGDG C34 backbone in the cytoplasm. SLIME reaction, no gene assigned.
- [GL0501] DGDG(18:2(9Z,12Z)/16:4(4Z,7Z,10Z,13Z)), prokaryotic -> FA 16:4(4Z,7Z,10Z,13Z) chain + FA 18:2(9Z,12Z) chain + DGDG C34 backbone in the cytoplasm. SLIME reaction, no gene assigned.
- [GL0501] DGDG(18:3(9Z,12Z,15Z)/16:3(7Z,10Z,13Z)), prokaryotic -> FA 16:3(7Z,10Z,13Z) chain + FA 18:3(9Z,12Z,15Z) chain + DGDG C34 backbone in the cytoplasm. SLIME reaction, no gene assigned.
- [GL0501] DGDG(18:3(9Z,12Z,15Z)/16:4(4Z,7Z,10Z,13Z)), prokaryotic -> FA 16:4(4Z,7Z,10Z,13Z) chain + FA 18:3(9Z,12Z,15Z) chain + DGDG C34 backbone in the cytoplasm. SLIME reaction, no gene assigned.
- [GP1301] CDP-DG(18:1(9Z)/16:0), prokaryotic -> FA 16:0 chain + FA 18:1(9Z) chain + CDP-DG backbone in the cytoplasm. SLIME reaction, no gene assigned.
- [GP0501] PGP(18:1(9Z)/16:0), prokaryotic -> FA 16:0 chain + FA 18:1(9Z) chain + PGP backbone in the cytoplasm. SLIME reaction, no gene assigned.
- [GP0401] PG(18:1(9Z)/16:0), prokaryotic -> FA 16:0 chain + FA 18:1(9Z) chain + PG backbone in the cytoplasm. SLIME reaction, no gene assigned.
- PG backbone (PG34-backbone[cy]) -> PG backbone (PG-backbone[cy]) in the cytoplasm. SLIME reaction, no gene assigned.
- [GP0401] PG(18:2(9Z,12Z)/16:0), prokaryotic -> FA 16:0 chain + FA 18:2(9Z,12Z) chain + PG backbone in the cytoplasm. SLIME reaction, no gene assigned.
- [GP0401] PG(18:3(9Z,12Z,15Z)/16:0), prokaryotic -> FA 16:0 chain + FA 18:3(9Z,12Z,15Z) chain + PG backbone in the cytoplasm. SLIME reaction, no gene assigned.
- [GP0401] PG(18:2(9Z,12Z)/16:1(3E)), prokaryotic -> FA 18:2(9Z,12Z) chain + PG backbone + FA 16:1(3E) chain in the cytoplasm. SLIME reaction, no gene assigned.
- [GP0401] PG(18:3(9Z,12Z,15Z)/16:1(3E)), prokaryotic -> FA 18:3(9Z,12Z,15Z) chain + PG backbone + FA 16:1(3E) chain in the cytoplasm. SLIME reaction, no gene assigned.
- [GL0501] SQDG(16:0/16:0), prokaryotic -> 2 FA 16:0 chain + SQDG backbone in the cytoplasm. SLIME reaction, no gene assigned.
- SQDG backbone + SQDG backbone -> SQDG backbone in the cytoplasm. SLIME reaction, no gene assigned.
- [GL0501] SQDG(18:1(9Z)/16:0), prokaryotic -> FA 16:0 chain + FA 18:1(9Z) chain + SQDG backbone in the cytoplasm. SLIME reaction, no gene assigned.
- [GL0501] SQDG(18:2(9Z,12Z)/16:0), prokaryotic -> FA 16:0 chain + FA 18:2(9Z,12Z) chain + SQDG backbone in the cytoplasm. SLIME reaction, no gene assigned.
- [GL0501] SQDG(18:3(9Z,12Z,15Z)/16:0), prokaryotic -> FA 16:0 chain + FA 18:3(9Z,12Z,15Z) chain + SQDG backbone in the cytoplasm. SLIME reaction, no gene assigned.
- [GP0601] PI(18:1(9Z)/16:0) -> FA 16:0 chain + FA 18:1(9Z) chain + PI backbone in the cytoplasm. SLIME reaction, no gene assigned.
- [GP0201] PE(18:0/18:1(9Z)) -> FA 18:0 chain + FA 18:1(9Z) chain + PE backbone in the cytoplasm. SLIME reaction, no gene assigned.
- PE backbone (PE36-backbone[cy]) -> PE backbone (PE-backbone[cy]) in the cytoplasm. SLIME reaction, no gene assigned.
- [GP0201] PE(18:0/18:2(9Z,12Z)) -> FA 18:0 chain + FA 18:2(9Z,12Z) chain + PE backbone in the cytoplasm. SLIME reaction, no gene assigned.
- [GP0201] PE(18:1(9Z)/18:1(9Z)) -> 2 FA 18:1(9Z) chain + PE backbone in the cytoplasm. SLIME reaction, no gene assigned.
- [GP0201] PE(18:0/18:3(5Z,9Z,12Z)) -> FA 18:0 chain + FA 18:3(5Z,9Z,12Z) chain + PE backbone in the cytoplasm. SLIME reaction, no gene assigned.
- [GP0201] PE(18:0/18:3(9Z,12Z,15Z)) -> FA 18:0 chain + FA 18:3(9Z,12Z,15Z) chain + PE backbone in the cytoplasm. SLIME reaction, no gene assigned.
- [GP0201] PE(18:1(9Z)/18:2(9Z,12Z)) -> FA 18:1(9Z) chain + FA 18:2(9Z,12Z) chain + PE backbone in the cytoplasm. SLIME reaction, no gene assigned.
- [GP0201] PE(18:0/18:4(5Z,9Z,12Z,15Z)) -> FA 18:0 chain + FA 18:4(5Z,9Z,12Z,15Z) chain + PE backbone in the cytoplasm. SLIME reaction, no gene assigned.
- [GP0201] PE(18:1(9Z)/18:3(5Z,9Z,12Z)) -> FA 18:1(9Z) chain + FA 18:3(5Z,9Z,12Z) chain + PE backbone in the cytoplasm. SLIME reaction, no gene assigned.

Subsystem: SLIME pseudo reaction